Organism: Capsella rubella

Inferred computationally, by protein orthology, from the curated rice pathway; names of forms and residue numbers follow that pathway's proteins.

Steps (the source gives no order):

1. isopentenyl-diphosphate delta-isomerase
IPPP -> DMAPP
Compartment: plastid stroma
Enzyme or catalyst: Homologues of hydrolase (LOC_OS07G36190.1), isopentenyl-diphosphate delta-isomerase activity (EC 5.3.3.2)
Where:
  IPPP = isopentenyl diphosphate(3-)
  DMAPP = prenyl diphosphate
  Homologues of hydrolase (LOC_OS07G36190.1) = any of Carubv10001624m, Carubv10015436m
Follows, from another pathway: 1-hydroxy-2-methyl-2-(E)-butenyl 4-diphosphate+NAD(P)H+H+->delta3-isopentenyl-PP+NAD(P)++H2O

2. a trans-polyisoprenyln-PP+delta3-isopentenyl-PP->a trans-polyisoprenyln-PP+diphosphate
a trans-polyisoprenyln-PP + IPPP -> a trans-polyisoprenyln-PP + PPi
Compartment: plastid stroma
Enzyme or catalyst: Homologues of polyprenyl synthetase (LOC_OS05G50550.1), transferase activity, transferring alkyl or aryl (other than methyl) groups (EC 2.5, 2.5.1)
Where:
  Homologues of polyprenyl synthetase (LOC_OS05G50550.1) = any of Carubv10020391m, Carubv10009229m

3. di-trans,poly-cis-decaprenylcistransferase
a cis,trans-polyisoprenyln-PP + IPPP -> a cis,trans-polyisoprenyln-PP + PPi
Compartment: plastid stroma
Enzyme or catalyst: Carubv10014285m, transferase activity, transferring alkyl or aryl (other than methyl) groups (EC 2.5, 2.5.1)

Genes (5): Carubv10001624m, Carubv10009229m, Carubv10014285m, Carubv10015436m, Carubv10020391m

These steps make up the pathway: Polyisoprenoid biosynthesis
Plant Reactome R-CRU-1119367; GO: isoprenoid biosynthetic process (GO:0008299)

Part of: Secondary metabolism